L-kynurenine degradation in Haloferax mediterranei ATCC 33500

Class: Amino-acid degradation. Proteins placed by automatic annotation (unreviewed entries).

Sub-pathway: L-alanine and anthranilate from L-kynurenine
Step 1 of 1: kynureninase (EC 3.7.1.3). Genes: C439_14399 (I3R7I8)
  3-hydroxy-L-kynurenine + H2O = 3-hydroxyanthranilate + L-alanine + H(+) [RHEA:25143]
  L-kynurenine + H2O = anthranilate + L-alanine + H(+) [RHEA:16813]
